Organism: Streptomyces alkaliterrae. Proteins placed by automatic annotation (unreviewed entries).

Sub-pathway: (S)-dihydroorotate from bicarbonate
Step 1 of 3: carbamoyl-phosphate synthase (glutamine-hydrolyzing) (EC 6.3.5.5); glutaminase (EC 3.5.1.2). Genes: carA (FNX44_005245, A0A5P0YNP9)
  hydrogencarbonate + L-glutamine + 2 ATP + H2O = carbamoyl phosphate + L-glutamate + 2 ADP + phosphate + 2 H(+) [RHEA:18633]
  L-glutamine + H2O = L-glutamate + NH4(+) [RHEA:15889]
Step 1 of 3: carbamoyl-phosphate synthase (glutamine-hydrolyzing) (EC 6.3.5.5); carbamoyl-phosphate synthase (ammonia) (EC 6.3.4.16). Genes: carB (FNX44_005240, A0A5P0YLW6)
  hydrogencarbonate + L-glutamine + 2 ATP + H2O = carbamoyl phosphate + L-glutamate + 2 ADP + phosphate + 2 H(+) [RHEA:18633]
  hydrogencarbonate + NH4(+) + 2 ATP = carbamoyl phosphate + 2 ADP + phosphate + 2 H(+) [RHEA:18029]
Step 2 of 3: aspartate carbamoyltransferase (EC 2.1.3.2). Genes: pyrB (FNX44_005260, A0A5P0YMZ5)
  carbamoyl phosphate + L-aspartate = N-carbamoyl-L-aspartate + phosphate + H(+) [RHEA:20013]
Step 3 of 3: dihydroorotase (EC 3.5.2.3). Genes: pyrC (FNX44_005255, A0A5P0YS13)
  (S)-dihydroorotate + H2O = N-carbamoyl-L-aspartate + H(+) [RHEA:24296]

Sub-pathway: orotate from (S)-dihydroorotate (quinone route)
Step 1 of 1: dihydroorotate dehydrogenase (quinone) (EC 1.3.5.2). Genes: pyrD (FNX44_005235, A0A5P0YLU5)
  (S)-dihydroorotate + a quinone = orotate + a quinol [RHEA:30187]

Sub-pathway: UMP from orotate
Step 1 of 2: orotate phosphoribosyltransferase (EC 2.4.2.10). Genes: pyrE (FNX44_013275, A0A5P0YR80), pyrE (FNX44_020265, A0A5P0YV44)
  orotidine 5'-phosphate + diphosphate = orotate + 5-phospho-alpha-D-ribose 1-diphosphate [RHEA:10380]
Step 2 of 2: orotidine-5'-phosphate decarboxylase (EC 4.1.1.23). Genes: pyrF (FNX44_005230, A0A5P0YLN8)
  orotidine 5'-phosphate + H(+) = UMP + CO2 [RHEA:11596]

Pathway: UMP biosynthesis via de novo pathway (pyrimidine metabolism) in Streptomyces alkaliterrae.
